Fatty acid biosynthesis in Lupinus angustifolius

Class: Lipid metabolism. Proteins placed by automatic annotation (unreviewed entries).

Member: beta-ketoacyl-[acyl-carrier-protein] synthase III (EC 2.3.1.180). Genes: TanjilG_01303 (A0A4P1RED4), TanjilG_04236 (A0A4P1RPM2)
  malonyl-[ACP] + acetyl-CoA + H(+) = 3-oxobutanoyl-[ACP] + CO2 + CoA [RHEA:12080]
Member: 3-oxoacyl-[acyl-carrier-protein] reductase (EC 1.1.1.100). Genes: TanjilG_32999 (A0A4P1RNE4)
  a (3R)-hydroxyacyl-[ACP] + NADP(+) = a 3-oxoacyl-[ACP] + NADPH + H(+) [RHEA:17397]
Member: very-long-chain 3-oxoacyl-CoA synthase (EC 2.3.1.199). Genes: TanjilG_25393 (A0A1J7FMJ9), TanjilG_13091 (A0A1J7G720), TanjilG_28415 (A0A1J7GLS9), TanjilG_09390 (A0A1J7GM99), TanjilG_31005 (A0A1J7GSU4), TanjilG_10884 (A0A1J7GY81), TanjilG_18320 (A0A1J7H2X0), TanjilG_15734 (A0A1J7HNZ0), TanjilG_08358 (A0A1J7I353), TanjilG_15857 (A0A1J7IDJ7), TanjilG_13992 (A0A1J7IJD2), TanjilG_31957 (A0A394DA02), TanjilG_30501 (A0A394DD74), TanjilG_02528 (A0A394DEI1), TanjilG_08950 (A0A4P1QP68), TanjilG_09871 (A0A4P1QXA2), TanjilG_28949 (A0A4P1QXI4), TanjilG_12506 (A0A4P1QYI7), TanjilG_17298 (A0A4P1R199), TanjilG_26277 (A0A4P1R2P5), TanjilG_03885 (A0A4P1R542), TanjilG_23562 (A0A4P1R9J2), TanjilG_23474 (A0A4P1R9X0), TanjilG_24714 (A0A4P1RKC9), TanjilG_08138 (A0A4P1RL63), TanjilG_21428 (A0A4P1RN64), TanjilG_04287 (A0A4P1RPE5), TanjilG_18539 (A0A4P1RXE2)
  a very-long-chain acyl-CoA + malonyl-CoA + H(+) = a very-long-chain 3-oxoacyl-CoA + CO2 + CoA [RHEA:32727]
Member: very-long-chain (3R)-3-hydroxyacyl-CoA dehydratase (EC 4.2.1.134). Genes: TanjilG_20697 (A0A4P1QRJ9), TanjilG_17184 (A0A4P1R0S9), TanjilG_23556 (A0A4P1RA15), TanjilG_15987 (A0A4P1RH34)
  a very-long-chain (3R)-3-hydroxyacyl-CoA = a very-long-chain (2E)-enoyl-CoA + H2O [RHEA:45812]
Other members. Genes: TanjilG_15815 (A0A1J7GIV7), TanjilG_29955 (A0A1J7H1D7), TanjilG_32465 (A0A1J7IDW4), A0A451EHC7
